Translation factors in Peteryoungia desertarenae ADMK78

Genome GCF_005860795.2 (Alphaproteobacteria); 10 of 21 orthologous groups present.

- TufA, Translation elongation factor EF-Tu, a GTPase (COG0050): FE840_RS11955 (WP_179028205.1, 391 aa)
- Pth, Peptidyl-tRNA hydrolase (COG0193; EC 3.1.1.29): FE840_RS16210 (WP_138286576.1, 241 aa)
  an N-acyl-L-alpha-aminoacyl-tRNA + H2O = an N-acyl-L-amino acid + a tRNA + H(+)
- PrfA, Protein chain release factor RF1 (COG0216): FE840_RS02655 (WP_138287375.1, 359 aa)
- Efp, Translation elongation factor P (EF-P)/translation initiation factor 5A (eIF-5A) (COG0231): FE840_RS00765 (WP_138288902.1, 189 aa)
- Tsf, Translation elongation factor EF-Ts (COG0264): FE840_RS12825 (WP_138288746.1, 308 aa)
- InfC, Translation initiation factor IF-3 (COG0290): FE840_RS05960 (WP_138285751.1, 178 aa)
- FusA, Translation elongation factor EF-G, a GTPase (COG0480): FE840_RS12025 (WP_138289771.1, 699 aa)
- InfB, Translation initiation factor IF-2, a GTPase (COG0532): FE840_RS05285 (WP_138285862.1, 901 aa)
- PrfB, Protein chain release factor PrfB (COG1186): FE840_RS04630 (WP_138286810.1, 144 aa), FE840_RS11825 (WP_171033826.1, 375 aa)
- PrfC, Peptide chain release factor RF-3 (COG4108): FE840_RS06220 (WP_138285700.1, 527 aa)
Not found in this genome: SUI1 (COG0023), InfA (COG0361), SUI2 (COG1093), GCD2 (COG1184), eRF1 (COG1503), GCD7 (COG1601), TIF6 (COG1976), EFB1 (COG2092), SelB (COG3276), TEF1 (COG5256), GCD11 (COG5257)
